Organism: Pedobacter hiemivivus. Proteins placed by automatic annotation (unreviewed entries).

Member: D-alanine--D-alanine ligase (EC 6.3.2.4). Genes: ddl (EZ444_00130, A0A4U1G6T8)
  2 D-alanine + ATP = D-alanyl-D-alanine + ADP + phosphate + H(+) [RHEA:11224]
Member: UDP-N-acetylmuramate dehydrogenase (EC 1.3.1.98). Genes: murB (EZ444_26590, A0A4R0MA19)
  UDP-N-acetyl-alpha-D-muramate + NADP(+) = UDP-N-acetyl-3-O-(1-carboxyvinyl)-alpha-D-glucosamine + NADPH + H(+) [RHEA:12248]
Member: glutamate racemase (EC 5.1.1.3). Genes: murI (EZ444_25220, A0A4R0MDZ5)
  L-glutamate = D-glutamate [RHEA:12813]
Member: UDP-N-acetylmuramoyl-L-alanine--D-glutamate ligase (EC 6.3.2.9). Genes: murD (EZ444_04935, A0A4R0NIG5)
  UDP-N-acetyl-alpha-D-muramoyl-L-alanine + D-glutamate + ATP = UDP-N-acetyl-alpha-D-muramoyl-L-alanyl-D-glutamate + ADP + phosphate + H(+) [RHEA:16429]
Member: UDP-N-acetylglucosamine 1-carboxyvinyltransferase (EC 2.5.1.7). Genes: murA (EZ444_21280, A0A4R0MQ48)
  phosphoenolpyruvate + UDP-N-acetyl-alpha-D-glucosamine = UDP-N-acetyl-3-O-(1-carboxyvinyl)-alpha-D-glucosamine + phosphate [RHEA:18681]
Member: UDP-N-acetylmuramate--L-alanine ligase (EC 6.3.2.8). Genes: murC (EZ444_04950, A0A4R0NFV4)
  UDP-N-acetyl-alpha-D-muramate + L-alanine + ATP = UDP-N-acetyl-alpha-D-muramoyl-L-alanine + ADP + phosphate + H(+) [RHEA:23372]
Member: UDP-N-acetylmuramoyl-L-alanyl-D-glutamate--2,6-diaminopimelate ligase (EC 6.3.2.13). Genes: murE (EZ444_04925, A0A4U1GLL8)
  UDP-N-acetyl-alpha-D-muramoyl-L-alanyl-D-glutamate + meso-2,6-diaminopimelate + ATP = UDP-N-acetyl-alpha-D-muramoyl-L-alanyl-gamma-D-glutamyl-meso-2,6-diaminopimelate + ADP + phosphate + H(+) [RHEA:23676]
Member: peptidoglycan glycosyltransferase (EC 2.4.99.28). Genes: mtgA (EZ444_22885, A0A4R0MLQ3)
  [GlcNAc-(1->4)-Mur2Ac(oyl-L-Ala-gamma-D-Glu-L-Lys-D-Ala-D-Ala)](n)-di-trans,octa-cis-undecaprenyl diphosphate + beta-D-GlcNAc-(1->4)-Mur2Ac(oyl-L-Ala-gamma-D-Glu-L-Lys-D-Ala-D-Ala)-di-trans,octa-cis-undecaprenyl diphosphate = [GlcNAc-(1->4)-Mur2Ac(oyl-L-Ala-gamma-D-Glu-L-Lys-D-Ala-D-Ala)](n+1)-di-trans,octa-cis-undecaprenyl diphosphate + di-trans,octa-cis-undecaprenyl diphosphate + H(+) [RHEA:23708]
Member: UDP-N-acetylmuramoyl-tripeptide--D-alanyl-D-alanine ligase (EC 6.3.2.10). Genes: murF (EZ444_15755, A0A4R0N9N9)
  D-alanyl-D-alanine + UDP-N-acetyl-alpha-D-muramoyl-L-alanyl-gamma-D-glutamyl-meso-2,6-diaminopimelate + ATP = UDP-N-acetyl-alpha-D-muramoyl-L-alanyl-gamma-D-glutamyl-meso-2,6-diaminopimeloyl-D-alanyl-D-alanine + ADP + phosphate + H(+) [RHEA:28374]
Member: phospho-N-acetylmuramoyl-pentapeptide-transferase (EC 2.7.8.13). Genes: mraY (EZ444_04930, A0A4U1GTM0)
  UDP-N-acetyl-alpha-D-muramoyl-L-alanyl-gamma-D-glutamyl-meso-2,6-diaminopimeloyl-D-alanyl-D-alanine + di-trans,octa-cis-undecaprenyl phosphate = di-trans,octa-cis-undecaprenyl diphospho-N-acetyl-alpha-D-muramoyl-L-alanyl-D-glutamyl-meso-2,6-diaminopimeloyl-D-alanyl-D-alanine + UMP [RHEA:28386]
Member: undecaprenyldiphospho-muramoylpentapeptide beta-N-acetylglucosaminyltransferase (EC 2.4.1.227). Genes: murG (EZ444_04945, A0A4V2MKL1)
  di-trans,octa-cis-undecaprenyl diphospho-N-acetyl-alpha-D-muramoyl-L-alanyl-D-glutamyl-meso-2,6-diaminopimeloyl-D-alanyl-D-alanine + UDP-N-acetyl-alpha-D-glucosamine = di-trans,octa-cis-undecaprenyl diphospho-[N-acetyl-alpha-D-glucosaminyl-(1->4)]-N-acetyl-alpha-D-muramoyl-L-alanyl-D-glutamyl-meso-2,6-diaminopimeloyl-D-alanyl-D-alanine + UDP + H(+) [RHEA:31227]
Other members. Genes: EZ444_23090 (A0A4R0MKL8), EZ444_18155 (A0A4R0N4I4), EZ444_05685 (A0A4V2MKN6)

Pathway: peptidoglycan biosynthesis (cell wall biogenesis) in Pedobacter hiemivivus.
